Purine nucleoside salvage in Jiangella ureilytica

Class: Purine metabolism. Proteins placed by automatic annotation (unreviewed entries).

Member: purine-nucleoside phosphorylase (EC 2.4.2.1). Genes: E1212_17220 (A0A4R4RJQ4)
  a purine D-ribonucleoside + phosphate = a purine nucleobase + alpha-D-ribose 1-phosphate [RHEA:19805]
Member: purine-nucleoside phosphorylase (EC 2.4.2.1). Genes: E1212_21050 (A0A4R4RGG0)
  a purine 2'-deoxy-D-ribonucleoside + phosphate = a purine nucleobase + 2-deoxy-alpha-D-ribose 1-phosphate [RHEA:36431]
